A KEGG organism pathway
Organism: Scedosporium apiospermum (Eukaryotes > Fungi > Ascomycetes > Sordariomycetes)
Derived from the reference map by orthology, which does not show that the pathway is active here.

Reactions:
* 18-Hydroxyoleate => 9,10-Epoxy-18-hydroxystearate. 18-Hydroxyoleate + Lipid hydroperoxide <=> 9,10-Epoxy-18-hydroxystearate + Alcohol (R09463, EC 1.11.2.3). Catalysed by peroxygenase: SAPIO_CDS9009.
* (9Z)-Octadecenoic acid => 9,10-Epoxystearate. (9Z)-Octadecenoic acid + Lipid hydroperoxide <=> 9,10-Epoxystearate + Alcohol (R09462, EC 1.11.2.3). Catalysed by peroxygenase: SAPIO_CDS9009.

Name of this pathway: Cutin, suberine and wax biosynthesis - Scedosporium apiospermum
KEGG pathway sapo00073
Class: Metabolism > Lipid metabolism
